Arginine biosynthesis - Anabaenopsis elenkinii
KEGG pathway aee00220
Organism: Anabaenopsis elenkinii (Prokaryotes > Bacteria > Cyanobacteriota > Anabaenopsis)
Projected from a reference pathway through KEGG orthologs, so not all of it need apply to this organism.
Class: Metabolism > Amino acid metabolism

## Ornithine-ammonia cycle (module M00978, complete in this genome)
Step 1: Ammonia => L-Glutamine. ATP + L-Glutamate + Ammonia <=> ADP + Orthophosphate + L-Glutamine (R00253, EC 6.3.1.2). Catalysed by glutamine synthetase: glnA (IM676_06070).
Step 2: L-Glutamine => Carbamoyl phosphate. 2 ATP + L-Glutamine + HCO3- + H2O <=> 2 ADP + Orthophosphate + L-Glutamate + Carbamoyl phosphate (R00575, EC 6.3.5.5). Catalysed by carbamoyl-phosphate synthase large subunit: carB (IM676_08220); carbamoyl-phosphate synthase small subunit: carA (IM676_15715).
Step 3: Carbamoyl phosphate => L-Citrulline. Carbamoyl phosphate + L-Ornithine <=> Orthophosphate + L-Citrulline (R01398, EC 2.1.3.3). Catalysed by ornithine carbamoyltransferase: argF (IM676_01585).
Step 4: L-Citrulline => N-(L-Arginino)succinate. ATP + L-Citrulline + L-Aspartate <=> AMP + Diphosphate + N-(L-Arginino)succinate (R01954, EC 6.3.4.5). Catalysed by argininosuccinate synthase: IM676_04270.
Step 5: N-(L-Arginino)succinate => L-Arginine. N-(L-Arginino)succinate <=> Fumarate + L-Arginine (R01086, EC 4.3.2.1). Catalysed by argininosuccinate lyase: argH (IM676_08120).
Step 6: L-Arginine => CO2 + Ammonia. L-Arginine + 2 H2O <=> L-Ornithine + CO2 + 2 Ammonia (R13308, EC 3.5.3.27). Catalysed by arginine dihydrolase / ornithine cyclodeaminase: IM676_00975.

## Ornithine biosynthesis, glutamate => ornithine (module M00028, complete in this genome)
Step 1: L-Glutamate => N-Acetyl-L-glutamate. Acetyl-CoA + L-Glutamate <=> CoA + N-Acetyl-L-glutamate (R00259, EC 2.3.1.1). Catalysed by glutamate N-acetyltransferase / amino-acid N-acetyltransferase: argJ (IM676_14100).
Step 2: N-Acetyl-L-glutamate => N-Acetyl-L-glutamate 5-phosphate. ATP + N-Acetyl-L-glutamate <=> ADP + N-Acetyl-L-glutamate 5-phosphate (R02649, EC 2.7.2.8). Catalysed by acetylglutamate kinase: argB (IM676_19245).
Step 3: N-Acetyl-L-glutamate 5-phosphate => N-Acetyl-L-glutamate 5-semialdehyde. N-Acetyl-L-glutamate 5-semialdehyde + Orthophosphate + NADP+ <=> N-Acetyl-L-glutamate 5-phosphate + NADPH + H+ (R03443, EC 1.2.1.38). Catalysed by N-acetyl-gamma-glutamyl-phosphate reductase: IM676_04885.
Step 4: N-Acetyl-L-glutamate 5-semialdehyde => N-Acetylornithine. N-Acetylornithine + 2-Oxoglutarate <=> N-Acetyl-L-glutamate 5-semialdehyde + L-Glutamate (R02283, EC 2.6.1.11). Catalysed by acetylornithine/N-succinyldiaminopimelate aminotransferase: IM676_10610.
Step 5: N-Acetylornithine <=> L-Ornithine. N-Acetylornithine + L-Glutamate <=> L-Ornithine + N-Acetyl-L-glutamate (R02282, EC 2.3.1.35). Catalysed by glutamate N-acetyltransferase / amino-acid N-acetyltransferase: argJ.

## Further reactions
- L-Glutamate <=> Ammonia. L-Glutamate + NAD+ + H2O <=> 2-Oxoglutarate + Ammonia + NADH + H+ (R00243, EC 1.4.1.3). Catalysed by glutamate dehydrogenase (NAD(P)+): IM676_01080.
- L-Glutamate <=> Ammonia. L-Glutamate + NADP+ + H2O <=> 2-Oxoglutarate + Ammonia + NADPH + H+ (R00248, EC 1.4.1.3). Catalysed by glutamate dehydrogenase (NAD(P)+): IM676_01080.
- L-Glutamine => Ammonia. L-Glutamine + H2O <=> L-Glutamate + Ammonia (R00256, EC 3.5.1.2, 6.3.5.5). Catalysed by glutaminase: glsA (IM676_14010); carbamoyl-phosphate synthase large subunit: carB; carbamoyl-phosphate synthase small subunit: carA; phosphoribosylformylglycinamidine synthase subunit PurQ / glutaminase: purQ (IM676_06680).
- Urea => Ammonia + HCO3-. Urea + 2 H2O <=> HCO3- + 2 Ammonia (R13420, EC 3.5.1.5). Catalysed by urease subunit alpha: ureC (IM676_08780); urease subunit beta: IM676_08785; urease subunit gamma: ureA (IM676_08790).
- 2-Oxoglutarate => L-Glutamate. L-Aspartate + 2-Oxoglutarate <=> Oxaloacetate + L-Glutamate (R00355, EC 2.6.1.1). Catalysed by aspartate aminotransferase: IM676_15745.

## Modules complete in this genome
- Ornithine biosynthesis, glutamate => ornithine (M00028)
- Arginine biosynthesis, ornithine => arginine (M00844)
- Ornithine-ammonia cycle (M00978)
